One subsystem of EMBL GEMs Pseudonocardia thermophila DSM 43832, a genome-scale metabolic model of Pseudonocardia thermophila DSM 43832: 3 reactions and 5 genes.
The model file names no subsystems; reactions are grouped by the subsystem or pathway that their identifiers have in BiGG, VMH, KEGG or MetaCyc, so a group may be only a fragment of its pathway.

1. Alcohol dehydrogenase  glycerol  NADP, EC 1.1.1.72
   D-Glyceraldehyde + H+ + Nicotinamide adenine dinucleotide phosphate - reduced -> Glycerol + Nicotinamide adenine dinucleotide phosphate  (cytosol)
   Genes: WP_073456036.1 or WP_073458244.1

2. Dihydroxyacetone kinase, EC 2.7.1.29
   ATP + Dihydroxyacetone -> ADP + Dihydroxyacetone phosphate + H+  (cytosol)
   Genes: WP_073459494.1

3. D-Glyceraldehyde dehydrogenase, EC 1.2.1.3
   D-Glyceraldehyde + H2O + Nicotinamide adenine dinucleotide -> (R)-Glycerate + 2 H+ + Nicotinamide adenine dinucleotide - reduced  (cytosol)
   Genes: WP_073455481.1 or WP_073457662.1

Genes: WP_073456036.1, WP_073458244.1, WP_073459494.1, WP_073455481.1, WP_073457662.1

Subsystem: Glycerolipid metabolism